Inorganic Ion Transport and Metabolism in Dickeya solani IPO 2222
Subsystem of EMBL GEMs Dickeya solani IPO 2222, a genome-scale metabolic model of Dickeya solani IPO 2222. It holds 57 reactions and 62 genes.
The model file names no subsystems; reactions are grouped by the subsystem or pathway that their identifiers have in BiGG, VMH, KEGG or MetaCyc, so a group may be only a fragment of its pathway.

1. Arsenate reductase (ASR), EC 1.20.4.1
   Arsenate + 2 Reduced glutathione -> Arsenite + Oxidized glutathione + H2O  (cytosol)
   Genes: arsC [WP_022632637_1] or (arsC [WP_022633245_1] and grxB [WP_022633413_1])

2. Calcium (Ca+2) transport out via proton antiport (periplasm) (CA2t3pp)
   Calcium [cytosol] + H+ [periplasm] -> H+ [cytosol] + Calcium [periplasm]
   Genes: chaA [WP_022633862_1]

3. Calcium / sodium antiporter (1:1) (CAt6pp)
   Calcium [cytosol] + Sodium [periplasm] <-> Sodium [cytosol] + Calcium [periplasm]
   Genes: A4U42_RS10670 [WP_022631824_1]

4. Chloride transport out via proton antiport (2:1) (periplasm) (CLt3_2pp)
   H+ [cytosol] + 2 Chloride [periplasm] -> 2 Chloride [cytosol] + H+ [periplasm]
   Genes: A4U42_RS00105 [WP_022633855_1]

5. Cuprous Oxidase (Cu+1) (CU1Opp), EC 1.16.3
   4 Cu+ + 4 H+ + O2 -> 4 Cu2+ + 2 H2O  (periplasm)
   Genes: cueO [WP_022633400_1]

6. Copper transport in via permease (no H+) (CU2tpp)
   Cu2+ [periplasm] -> Cu2+ [cytosol]

7. Cyanide sulfurtransferase (periplasmic) (CYANSTpp), EC 2.8.1.1
   Hydrogen cyanide + Thiosulfate -> H+ + Sulfite + Thiocyanate  (periplasm)

8. FMNH2-dependent monooxygenase (FDMO), EC 1.14.14.5
   Reduced FMN + Isethionic acid + O2 -> FMN + Glycolaldehyde + H+ + H2O + Sulfite  (cytosol)
   Genes: ssuD [WP_022633972_1]

9. FMNH2-dependent monooxygenase (methanesulfonate) (FDMO2), EC 1.14.14.5
   Reduced FMN + Methanesulfonate + O2 -> Formaldehyde + FMN + H+ + H2O + Sulfite  (cytosol)
   Genes: ssuD [WP_022633972_1]

10. FMNH2-dependent monooxygenase (ethanesulfonate) (FDMO3)
   Ethanesulfonate + Reduced FMN + O2 -> Acetaldehyde + FMN + H+ + H2O + Sulfite  (cytosol)
   Genes: ssuD [WP_022633972_1]

11. FMNH2-dependent monooxygenase (butanesulfonate) (FDMO4), EC 1.14.14.5
   Butanesulfonate + Reduced FMN + O2 -> Butanal + FMN + H+ + H2O + Sulfite  (cytosol)
   Genes: ssuD [WP_022633972_1]

12. FMNH2-dependent monooxygenase (sulfoacetate) (FDMO6)
   Reduced FMN + O2 + Sulfoacetate -> FMN + Glyoxylate + H+ + H2O + Sulfite  (cytosol)
   Genes: ssuD [WP_022633972_1]

13. Iron transport from ferric-dicitrate via ABC system (periplasm) (FE3DCITabcpp)
   ATP [cytosol] + H2O [cytosol] + Fe(III)dicitrate [periplasm] -> ADP [cytosol] + 2 Citrate [cytosol] + Fe3+ [cytosol] + H+ [cytosol] + Phosphate [cytosol]
   Genes: WP_022634500.1 and fhuD [WP_022634501_1] and fhuC [WP_023637951_1]

14. Fe-enterobactin transport via ABC system (periplasm) (FEENTERabcpp), EC 3.6.3.34
   ATP [cytosol] + H2O [cytosol] + Fe-enterobactin [periplasm] -> ADP [cytosol] + Fe-enterobactin [cytosol] + H+ [cytosol] + Phosphate [cytosol]
   Genes: fepB [WP_022634246_1] and A4U42_RS02210 [WP_022634250_1] and fepG [WP_023637920_1] and fepD [WP_026594512_1]

15. Enterochelin Esterase (Fe containing) (ENTERES2)
   Fe-enterobactin + 3 H2O -> 3 2,3-dihydroxybenzoylserine + Fe3+ + 3 H+  (cytosol)
   Genes: fes [WP_022634255_1]

16. Fe-enterobactin reduction (Fe(III)-unloading) (FEENTERR3)
   2 Fe-enterobactin + Reduced riboflavin -> 2 Enterochelin + 2 Fe2+ + 2 H+ + Riboflavin  (cytosol)

17. Enterochelin Esterase (ENTERES), EC 3.1.1
   Enterochelin + 3 H2O -> 3 2,3-dihydroxybenzoylserine + 3 H+  (cytosol)
   Genes: fes [WP_022634255_1]

18. Glycosyl transferase (ENTERGLCT1)
   Enterochelin + UDPglucose -> H+ + UDP + Enterobactin monoglycosylated  (cytosol)
   Genes: A4U42_RS01620 [WP_022634134_1]

19. Glycosyl transferase (ENTERGLCT2)
   UDPglucose + Enterobactin monoglycosylated -> H+ + UDP + Salmochelin-S4  (cytosol)
   Genes: A4U42_RS01620 [WP_022634134_1]

20. Iron (Fe+2) transport out via proton antiport (periplasm) (FE2t3pp)
   Fe2+ [cytosol] + H+ [periplasm] -> H+ [cytosol] + Fe2+ [periplasm]
   Genes: fieF [WP_022635316_1]

21. Iron (II) transport via ABC system (periplasm) (FE2abcpp)
   ATP [cytosol] + H2O [cytosol] + Fe2+ [periplasm] -> ADP [cytosol] + Fe2+ [cytosol] + H+ [cytosol] + Phosphate [cytosol]
   Genes: feoB [WP_022633660_1]

22. Iron (II) transport in via proton symport (periplasm) (FE2t2pp)
   Fe2+ [periplasm] + H+ [periplasm] -> Fe2+ [cytosol] + H+ [cytosol]
   Genes: A4U42_RS13165 [WP_022632296_1]

23. Ferroxidase (FEROpp), EC 1.16.3.1
   4 Fe2+ + 4 H+ + O2 -> 4 Fe3+ + 2 H2O  (periplasm)
   Genes: cueO [WP_022633400_1]

24. Enterochelin transport (secretion periplasm) (FEENTERtex)
   Enterochelin [periplasm] + H+ [periplasm] -> H+ [cytosol] + Enterochelin [extracellular space]
   Genes: tolC [WP_022631861_1] or pstS [WP_022635500_1]

25. Mercury (Hg+2) transport out via proton antiport (periplasm) (HG2t3pp)
   Hg2+ [cytosol] + H+ [periplasm] -> H+ [cytosol] + Hg2+ [periplasm]
   Genes: fieF [WP_022635316_1]

26. Magnesium (+2) transport in via diffusion (MG2tpp)
   Magnesium [periplasm] -> Magnesium [cytosol]
   Genes: corA [WP_022635229_1]

27. Magnesium (Mg+2) ABC transporter (ubtake, periplasm) (MG2uabcpp), EC 3.6.3.2
   ATP [cytosol] + H2O [cytosol] + Magnesium [periplasm] -> ADP [cytosol] + H+ [cytosol] + Magnesium [cytosol] + Phosphate [cytosol]
   Genes: mgtA [WP_022632534_1]

28. Manganese (Mn+2) transport out via proton antiport (periplasm) (MN2t3pp)
   Mn2+ [cytosol] + H+ [periplasm] -> H+ [cytosol] + Mn2+ [periplasm]
   Genes: zitB [WP_022632723_1] or fieF [WP_022635316_1]

29. Molybdate transport via ABC system (periplasm) (MOBDabcpp), EC 3.6.3.29
   ATP [cytosol] + H2O [cytosol] + Molybdate [periplasm] -> ADP [cytosol] + H+ [cytosol] + Molybdate [cytosol] + Phosphate [cytosol]
   Genes: modA [WP_022632738_1] and modB [WP_022632739_1] and modC [WP_022632740_1]

30. Sodium proton antiporter (H:NA is 1.5) (periplasm) (NAt3_1p5pp)
   2 Sodium [cytosol] + 3 H+ [periplasm] -> 3 H+ [cytosol] + 2 Sodium [periplasm]
   Genes: A4U42_RS22760 [WP_071598634_1]

31. Sodium proton antiporter (H:NA is 2) (periplasm) (NAt3_2pp)
   Sodium [cytosol] + 2 H+ [periplasm] -> 2 H+ [cytosol] + Sodium [periplasm]
   Genes: nhaA [WP_022634929_1]

32. Sodium transport out via proton antiport (cytoplasm to periplasm) (NAt3pp)
   Sodium [cytosol] + H+ [periplasm] -> H+ [cytosol] + Sodium [periplasm]
   Genes: WP_022633257.1 or chaA [WP_022633862_1] or A4U42_RS02960 [WP_023637938_1] or WP_035047456.1

33. Ammonia reversible transport (periplasm) (NH4tpp)
   Ammonium [periplasm] <-> Ammonium [cytosol]
   Genes: amtB [WP_022632570_1] (can also be spontaneous)

34. NO transport (diffusion) (NOtpp)
   Nitric oxide [periplasm] <-> Nitric oxide [cytosol]
   Genes: none (spontaneous)

35. O2 transport via diffusion (periplasm) (O2tpp)
   O2 [periplasm] <-> O2 [cytosol]
   Genes: none (spontaneous)

36. Phosphate reversible transport via symport (periplasm) (PIt2rpp)
   H+ [periplasm] + Phosphate [periplasm] <-> H+ [cytosol] + Phosphate [cytosol]
   Genes: pitA [WP_022635409_1]

37. Phosphate transport via ABC system (uptake, periplasm) (PIuabcpp), EC 3.6.3.27
   ATP [cytosol] + H2O [cytosol] + Phosphate [periplasm] -> ADP [cytosol] + H+ [cytosol] + 2 Phosphate [cytosol]
   Genes: (pstA [WP_013320135_1] and pstS [WP_022635500_1] and pstC [WP_022635501_1] and pstB [WP_022635502_1]) or (A4U42_RS14330 [WP_022632522_1] and pstB [WP_022634357_1] and pstA [WP_023637935_1] and A4U42_RS02750 [WP_023637936_1])

38. Salmochelin S4 Fe III transport via ABC system periplasm (SALCHS4FEabcpp)
   ATP [cytosol] + H2O [cytosol] + Salmochelin-S4-Fe-III [periplasm] -> ADP [cytosol] + H+ [cytosol] + Phosphate [cytosol] + Salmochelin-S4-Fe-III [cytosol]
   Genes: fepB [WP_022634246_1] and A4U42_RS02210 [WP_022634250_1] and fepG [WP_023637920_1] and fepD [WP_026594512_1]

39. Salmochelin S4 Fe III reduction Fe III unloading (SALCHS4FER3)
   Reduced riboflavin + 2 Salmochelin-S4-Fe-III -> 2 Fe2+ + 2 H+ + Riboflavin + 2 Salmochelin-S4  (cytosol)

40. Salmochelin S4 transport secretion periplasm (SALCHS4tex)
   H+ [periplasm] + Salmochelin-S4 [periplasm] -> H+ [cytosol] + Salmochelin-S4 [extracellular space]

41. Sulfate transport in via proton symport (periplasm to cytoplasm) (SO4t2pp)
   H+ [periplasm] + Sulfate [periplasm] -> H+ [cytosol] + Sulfate [cytosol]
   Genes: dauA [WP_022633863_1]

42. Sulfate transport via ABC system (periplasm) (SULabcpp), EC 3.6.3.25
   ATP [cytosol] + H2O [cytosol] + Sulfate [periplasm] -> ADP [cytosol] + H+ [cytosol] + Phosphate [cytosol] + Sulfate [cytosol]
   Genes: (modA [WP_022632738_1] and modB [WP_022632739_1] and modC [WP_022632740_1]) or (A4U42_RS03465 [WP_022634488_1] and cysW [WP_022634489_1] and cysT [WP_022634490_1] and A4U42_RS03480 [WP_022634491_1])

43. Thiosulfate transport via ABC system (periplasm) (TSULabcpp), EC 3.6.3.25
   ATP [cytosol] + H2O [cytosol] + Thiosulfate [periplasm] -> ADP [cytosol] + H+ [cytosol] + Phosphate [cytosol] + Thiosulfate [cytosol]
   Genes: A4U42_RS03465 [WP_022634488_1] and cysW [WP_022634489_1] and cysT [WP_022634490_1] and A4U42_RS03480 [WP_022634491_1]

44. Cadmium (Cd+2) transport out via proton antiport (periplasm) (CD2t3pp)
   Cadmium [cytosol] + H+ [periplasm] -> H+ [cytosol] + Cadmium [periplasm]
   Genes: zitB [WP_022632723_1] or fieF [WP_022635316_1]

45. Cadmium (+2) transport in via permease (no H+) (CD2tpp)
   Cadmium [periplasm] -> Cadmium [cytosol]

46. Cobalt (Co+2) transport out via proton antiport (periplasm) (COBALT2t3pp)
   Co2+ [cytosol] + H+ [periplasm] -> H+ [cytosol] + Co2+ [periplasm]
   Genes: zitB [WP_022632723_1] or fieF [WP_022635316_1]

47. Cobalt transport in via permease (no H+) (COBALT2tpp)
   Co2+ [periplasm] -> Co2+ [cytosol]
   Genes: corA [WP_022635229_1]

48. Potassium ABC transporter (periplasm) (Kabcpp), EC 3.6.3.12
   ATP [cytosol] + H2O [cytosol] + Potassium [periplasm] -> ADP [cytosol] + H+ [cytosol] + Potassium [cytosol] + Phosphate [cytosol]
   Genes: kdpA [WP_022632695_1] and kdpC [WP_023637684_1] and kdpB [WP_023637685_1]

49. Potassium transport out via proton antiport (periplasm) (Kt3pp)
   Potassium [cytosol] + H+ [periplasm] -> H+ [cytosol] + Potassium [periplasm]
   Genes: ybaL [WP_022632592_1] or WP_022633257.1 or chaA [WP_022633862_1] or kefB [WP_022635139_1] or A4U42_RS02960 [WP_023637938_1] or WP_035047456.1

50. Potassium transport in via proton symport (periplasm) (Kt2pp)
   H+ [periplasm] + Potassium [periplasm] -> H+ [cytosol] + Potassium [cytosol]
   Genes: trkA [WP_022635098_1] or kup [WP_022635465_1] or (trkH [WP_022631741_1] and trkA [WP_022635098_1]) or (trkA [WP_022635098_1] and sapD [WP_023637867_1]) or (trkH [WP_022631741_1] and trkA [WP_022635098_1] and sapD [WP_023637867_1])

51. Nickle (Ni+2) transport out via proton antiport (periplasm) (NI2t3pp)
   Nickel [cytosol] + H+ [periplasm] -> H+ [cytosol] + Nickel [periplasm]
   Genes: zitB [WP_022632723_1] or fieF [WP_022635316_1]

52. Nickel (+2) transport in via permease (no H+) (NI2tpp)
   Nickel [periplasm] -> Nickel [cytosol]
   Genes: corA [WP_022635229_1]

53. Nickel transport via ABC system (uptake, periplasm) (NI2uabcpp), EC 3.6.3.24
   ATP [cytosol] + H2O [cytosol] + Nickel [periplasm] -> ADP [cytosol] + H+ [cytosol] + Nickel [cytosol] + Phosphate [cytosol]
   Genes: mgtA [WP_022632534_1] or (nikA [WP_022632891_1] and opp1B [WP_022632892_1] and A4U42_RS16300 [WP_022632895_1] and A4U42_RS19170 [WP_022633464_1] and A4U42_RS00125 [WP_022633859_1])

54. Nitrite transport in via proton symport, reversible (periplasm) (NO2t2rpp)
   H+ [periplasm] + Nitrite [periplasm] <-> H+ [cytosol] + Nitrite [cytosol]
   Genes: A4U42_RS20915 [WP_023637849_1]

55. Nitrate transport in via nitrite antiport (periplasm) (NO3t7pp)
   Nitrite [cytosol] + Nitrate [periplasm] -> Nitrate [cytosol] + Nitrite [periplasm]
   Genes: A4U42_RS20915 [WP_023637849_1]

56. Zinc (Zn+2) transport out via proton antiport (periplasm) (ZN2t3pp)
   Zinc [cytosol] + H+ [periplasm] -> H+ [cytosol] + Zinc [periplasm]
   Genes: zitB [WP_022632723_1] or fieF [WP_022635316_1]

57. Zinc (Zn+2) transport via ABC system (periplasm) (ZNabcpp), EC 3.6.3.5
   ATP [cytosol] + H2O [cytosol] + Zinc [periplasm] -> ADP [cytosol] + H+ [cytosol] + Phosphate [cytosol] + Zinc [cytosol]
   Genes: znuB [WP_022633434_1] and znuC [WP_022633435_1] and znuA [WP_022633436_1]